Methionine Metabolism in Mycobacterium celeriflavum DSM 46765
Subsystem of EMBL GEMs Mycobacterium celeriflavum DSM 46765, a genome-scale metabolic model of Mycobacterium celeriflavum DSM 46765. It holds 20 reactions and 12 genes.
The model file names no subsystems; reactions are grouped by the subsystem or pathway that their identifiers have in BiGG, VMH, KEGG or MetaCyc, so a group may be only a fragment of its pathway.

reaction | equation | compartment | EC | gene rule | PMID
HSERTA: Homoserine O trans acetylase | Acetyl-CoA + L-Homoserine <-> Coenzyme A + O Acetyl L homoserine | cytosol | 2.3.1.31 | WP_083000850.1 | -
AHSERL2: O acetylhomoserine  thiol  lyase | Hydrogen sulfide + O Acetyl L homoserine -> Acetate + H+ + L-Homocysteine | cytosol | 2.5.1.49 | WP_082999784.1 | -
AHCi: Adenosylhomocysteinase | S-Adenosyl-L-homocysteine + H2O <-> Adenosine + L-Homocysteine | cytosol | 3.3.1.1 | WP_083004973.1 | -
CYSTS: Cystathionine beta synthase | L-Homocysteine + L-Serine -> L-Cystathionine + H2O | cytosol | 4.2.1.22 | WP_083007389.1 | -
CYSTGL: Cystathionine g lyase | L-Cystathionine + H2O -> 2-Oxobutanoate + L-Cysteine + Ammonium | cytosol | 4.4.1.1 | WP_082999784.1 | -
METB1: Metb1 | L-Cysteine + O Acetyl L homoserine -> Acetate + L-Cystathionine + H+ | cytosol | 2.5.1.48 | WP_082999784.1 | -
CYSTL: Cystathionine b-lyase | L-Cystathionine + H2O -> L-Homocysteine + Ammonium + Pyruvate | cytosol | 4.4.1.8 | WP_083000848.1 | -
HCYSMT: Homocysteine S-methyltransferase | S-Adenosyl-L-methionine + L-Homocysteine -> S-Adenosyl-L-homocysteine + H+ + L-Methionine | cytosol | 2.1.1.10 | WP_083006101.1 | -
CYTOM: Cytosine 5 methyltransferase | S-Adenosyl-L-methionine + Cytosine <-> S-Adenosyl-L-homocysteine + H+ + 5-Methylcytosine | cytosol | 2.1.1.37 | - | -
METAT: Methionine adenosyltransferase | ATP + H2O + L-Methionine -> S-Adenosyl-L-methionine + Phosphate + Diphosphate | cytosol | 2.5.1.6 | WP_067216260.1 | -
METOX1s: Methionine oxidation (spontaneous) | Hydrogen peroxide + L-Methionine -> H2O + L-Methionine Sulfoxide | cytosol | - | none (spontaneous) | -
METSOXR1: L-methionine-S-oxide reductase | L-Methionine Sulfoxide + Reduced thioredoxin -> H2O + L-Methionine + Oxidized thioredoxin | cytosol | 1.8.4.14 | WP_083000206.1 | -
METOX2s: Methionine oxidation 2 (spontaneous) | Hydrogen peroxide + L-Methionine -> H2O + L-methionine-R-sulfoxide | cytosol | - | none (spontaneous) | -
METSOXR2: L-methionine-R-sulfoxide reductase | L-methionine-R-sulfoxide + Reduced thioredoxin -> H2O + L-Methionine + Oxidized thioredoxin | cytosol | 1.8.4.14 | WP_082999981.1 | -
METS: Methionine synthase | 5-Methyltetrahydrofolate + L-Homocysteine -> H+ + L-Methionine + 5,6,7,8-Tetrahydrofolate | cytosol | 2.1.1.13 | WP_083000624.1 | -
METS_1: METS | 5-Methyltetrahydrofolate + L-Homocysteine -> L-Methionine + 5,6,7,8-Tetrahydrofolate | cytosol | 2.1.1.13 | WP_083000624.1 | -
SHSL1: O-succinylhomoserine lyase (L-cysteine) | L-Cysteine + O-Succinyl-L-homoserine -> L-Cystathionine + H+ + Succinate | cytosol | 2.5.1.48 | WP_082999784.1 or (WP_083003465.1 and WP_083007400.1) | -
HSST: Homoserine O-succinyltransferase | L-Homoserine + Succinyl-CoA -> Coenzyme A + O-Succinyl-L-homoserine | cytosol | 2.3.1.46 | - | -
SHSL2r: O-succinylhomoserine lyase (H2S) | Hydrogen sulfide + O-Succinyl-L-homoserine -> H+ + L-Homocysteine + Succinate | cytosol | 2.5.1.48 | WP_082999784.1 | -
SHSL4r: O succinylhomoserine lyase  elimination   reversible | H2O + O-Succinyl-L-homoserine -> 2-Oxobutanoate + H+ + Ammonium + Succinate | cytosol | 4.2.99.9 | WP_082999784.1 or (WP_083003465.1 and WP_083007400.1) | -

Genes: WP_083004973.1, WP_082999784.1, WP_083000848.1, WP_083007389.1, WP_083006101.1, WP_083000850.1, WP_067216260.1, WP_083000624.1, WP_083000206.1, WP_082999981.1, WP_083003465.1, WP_083007400.1